Propanoyl-CoA degradation in Actibacterium naphthalenivorans

Class: Metabolic intermediate metabolism. Proteins placed by automatic annotation (unreviewed entries).

Sub-pathway: succinyl-CoA from propanoyl-CoA
Step 1 of 3: propionyl-CoA carboxylase (EC 6.4.1.3). Genes: GGR17_002301 (A0A840CEG3)
  propanoyl-CoA + hydrogencarbonate + ATP = (S)-methylmalonyl-CoA + ADP + phosphate + H(+) [RHEA:23720]
